A KEGG organism pathway
Organism: Thiosulfatimonas sediminis (Prokaryotes > Bacteria > other Gammaproteobacteria > Thiosulfatimonas)
Derived from the reference map by orthology, which does not show that the pathway is active here.

[Genes]
* THMIRHAS_02720: hypothetical protein [K02342; EC 2.7.7.7]
* dnaQ (THMIRHAS_11220): DNA polymerase III subunit epsilon [K02342; EC 2.7.7.7]
* THMIRHAS_14040: 3'-5' exonuclease [K02342; EC 2.7.7.7]
* THMIRHAS_19550: DNA polymerase III subunit epsilon [K02342; EC 2.7.7.7]
* THMIRHAS_24100: hypothetical protein [K02342; EC 2.7.7.7]
* dnaE (THMIRHAS_14090): DNA-directed DNA polymerase [K02337; EC 2.7.7.7]
* THMIRHAS_20180: hypothetical protein [K02343; EC 2.7.7.7]
* holB (THMIRHAS_16310): DNA polymerase III subunit delta' [K02341; EC 2.7.7.7]
* holA (THMIRHAS_20880): DNA polymerase III subunit delta [K02340; EC 2.7.7.7]
* holC (THMIRHAS_05870): DNA polymerase III subunit chi [K02339; EC 2.7.7.7]
* dnaN (THMIRHAS_00020): DNA polymerase III subunit beta [K02338; EC 2.7.7.7]
* dnaB (THMIRHAS_13520): replicative DNA helicase [K02314; EC 5.6.2.3]
* dnaG (THMIRHAS_21090): DNA primase [K02316; EC 2.7.7.101]
* THMIRHAS_12470: hypothetical protein [K03111]
* THMIRHAS_17080: hypothetical protein [K03111]
* THMIRHAS_21950: hypothetical protein [K03111]
* rnhA_1 (THMIRHAS_11210): ribonuclease H [K03469; EC 3.1.26.4]
* rnhA_2 (THMIRHAS_14560): ribonuclease HI [K03469; EC 3.1.26.4]
* rnhB (THMIRHAS_12780): ribonuclease HII [K03470; EC 3.1.26.4]
* polA (THMIRHAS_00430): DNA polymerase I [K02335; EC 2.7.7.7]
* ligA (THMIRHAS_13160): DNA ligase [K01972; EC 6.5.1.2]

This pathway is DNA replication - Thiosulfatimonas sediminis.
KEGG pathway tse03030
Class: Genetic Information Processing > Replication and repair
